EMBL GEMs Bartonella grahamii as4aup: Transport
Organism: Bartonella grahamii as4aup
40 reactions and 31 genes.
The model file names no subsystems; reactions are grouped by the subsystem or pathway that their identifiers have in BiGG, VMH, KEGG or MetaCyc, so a group may be only a fragment of its pathway.

1. Agmatine/putrescine antiporter (periplasm)
   Putrescine [cytosol] + Agmatine [periplasm] <=> Agmatine [cytosol] + Putrescine [periplasm]
   Genes: WP_012754687.1

2. L-alanine transport via ABC system
   ATP [cytosol] + H2O [cytosol] + L-Alanine [extracellular space] => ADP [cytosol] + L-Alanine [cytosol] + H+ [cytosol] + Phosphate [cytosol]
   Genes: WP_015856415.1 and WP_015856416.1 and WP_015856417.1 and WP_015856418.1 and WP_015856419.1

3. AMP transport inout via proton symport
   AMP [extracellular space] + H+ [extracellular space] <=> AMP [cytosol] + H+ [cytosol]

4. L-aspartate transport via ABC system, EC 3.6.3.21
   ATP [cytosol] + H2O [cytosol] + L-Aspartate [extracellular space] => ADP [cytosol] + L-Aspartate [cytosol] + H+ [cytosol] + Phosphate [cytosol]
   Genes: WP_015856591.1 and WP_015856592.1 and WP_015856593.1 and WP_015856594.1

5. Calcium transport inout via proton antiporter
   Calcium [cytosol] + H+ [extracellular space] <=> H+ [cytosol] + Calcium [extracellular space]

6. Citrate transport in via Ni complex
   Citrate [extracellular space] + H+ [extracellular space] + Nickel [extracellular space] => Citrate [cytosol] + H+ [cytosol] + Nickel [cytosol]

7. Cobalt transport via ABC system
   ATP [cytosol] + H2O [cytosol] + Co2+ [extracellular space] => ADP [cytosol] + Co2+ [cytosol] + H+ [cytosol] + Phosphate [cytosol]
   Genes: WP_012754688.1 and WP_012754689.1

8. Cys Gly transport in via symport
   Cys-Gly [extracellular space] + H+ [extracellular space] => Cys-Gly [cytosol] + H+ [cytosol]

9. D-alanine transport via proton symport
   D-Alanine [extracellular space] + H+ [extracellular space] <=> D-Alanine [cytosol] + H+ [cytosol]
   Genes: WP_015856607.1

10. Dodecanoate transport via proton symport
   Dodecanoate (n-C12:0) [periplasm] + H+ [periplasm] => Dodecanoate (n-C12:0) [cytosol] + H+ [cytosol]

11. D-serine transport via proton symport
   H+ [extracellular space] + D-Serine [extracellular space] <=> H+ [cytosol] + D-Serine [cytosol]
   Genes: WP_015856607.1

12. Fructose 6 phosphate transport via phosphate antiport
   2 Phosphate [cytosol] + D-Fructose 6-phosphate [extracellular space] => D-Fructose 6-phosphate [cytosol] + 2 Phosphate [extracellular space]

13. Iron (II) transport via ABC system
   ATP [cytosol] + H2O [cytosol] + Fe2+ [extracellular space] => ADP [cytosol] + Fe2+ [cytosol] + H+ [cytosol] + Phosphate [cytosol]
   Genes: WP_012754573.1

14. Folate transport via proton simport
   H+ [extracellular space] + Folate [extracellular space] <=> H+ [cytosol] + Folate [cytosol]

15. D-fructose transport via PEP:Pyr PTS
   Phosphoenolpyruvate [cytosol] + D-Fructose [extracellular space] => D-Fructose 1-phosphate [cytosol] + Pyruvate [cytosol]
   Genes: WP_012754449.1

16. L-glutamate transport via ABC system, EC 3.6.3.21
   ATP [cytosol] + H2O [cytosol] + L-Glutamate [extracellular space] => ADP [cytosol] + L-Glutamate [cytosol] + H+ [cytosol] + Phosphate [cytosol]
   Genes: WP_015856591.1 and WP_015856592.1 and WP_015856593.1 and WP_015856594.1

17. Na+/glutamate symport
   L-Glutamate [extracellular space] + Sodium [extracellular space] => L-Glutamate [cytosol] + Sodium [cytosol]
   Genes: WP_012754788.1

18. Sn-Glycerol 3-phosphate transport via ABC system, EC 3.6.3.20
   ATP [cytosol] + H2O [cytosol] + Glycerol 3-phosphate [extracellular space] => ADP [cytosol] + Glycerol 3-phosphate [cytosol] + H+ [cytosol] + Phosphate [cytosol]
   Genes: WP_012754600.1 and WP_012754601.1 and WP_012754602.1 and WP_012754603.1

19. Hexadecanoate transport via proton symport
   H+ [periplasm] + Hexadecanoate (n-C16:0) [periplasm] => H+ [cytosol] + Hexadecanoate (n-C16:0) [cytosol]

20. L histidine reversible transport via proton symport
   H+ [extracellular space] + L-Histidine [extracellular space] <=> H+ [cytosol] + L-Histidine [cytosol]
   Genes: WP_012754687.1

21. Ydroxyphenylacetate transport in via proton symporter
   H+ [extracellular space] + 4-Hydroxyphenylacetate [extracellular space] <=> H+ [cytosol] + 4-Hydroxyphenylacetate [cytosol]

22. L-isoleucine transport via ABC system
   ATP [cytosol] + H2O [cytosol] + L-Isoleucine [extracellular space] => ADP [cytosol] + H+ [cytosol] + L-Isoleucine [cytosol] + Phosphate [cytosol]
   Genes: WP_015856415.1 and WP_015856416.1 and WP_015856417.1 and WP_015856418.1 and WP_015856419.1

23. Inositol transport in via proton symport
   H+ [extracellular space] + Myo-Inositol [extracellular space] <=> H+ [cytosol] + Myo-Inositol [cytosol]

24. L-leucine transport via ABC system
   ATP [cytosol] + H2O [cytosol] + L-Leucine [extracellular space] => ADP [cytosol] + H+ [cytosol] + L-Leucine [cytosol] + Phosphate [cytosol]
   Genes: WP_015856415.1 and WP_015856416.1 and WP_015856417.1 and WP_015856418.1 and WP_015856419.1

25. L lysine transport out via proton antiport reversible
   L-Lysine [cytosol] + H+ [extracellular space] => H+ [cytosol] + L-Lysine [extracellular space]
   Genes: WP_012754452.1

26. L-methionine transport via ABC system
   ATP [cytosol] + H2O [cytosol] + L-Methionine [extracellular space] => ADP [cytosol] + H+ [cytosol] + L-Methionine [cytosol] + Phosphate [cytosol]
   Genes: WP_015856778.1 and WP_015856779.1 and WP_015856780.1

27. Magnesium transport in/out via permease (no H+)
   Magnesium [extracellular space] => Magnesium [cytosol]
   Genes: WP_012754587.1

28. L phenylalanine reversible transport via proton symport
   H+ [extracellular space] + L-Phenylalanine [extracellular space] <=> H+ [cytosol] + L-Phenylalanine [cytosol]
   Genes: WP_012754687.1

29. Phosphate transport via ABC system, EC 3.6.3.27
   ATP [cytosol] + H2O [cytosol] + Phosphate [extracellular space] => ADP [cytosol] + H+ [cytosol] + 2 Phosphate [cytosol]
   Genes: WP_012754654.1 or (WP_012754651.1 and WP_012754652.1 and WP_012754653.1 and WP_012754654.1)

30. Phosphate transport in/out via three Na+ symporter
   3 Sodium [extracellular space] + Phosphate [extracellular space] => 3 Sodium [cytosol] + Phosphate [cytosol]
   Genes: WP_015856665.1

31. D ribose transport out via ABC system
   ATP [cytosol] + H2O [cytosol] + D-Ribose [cytosol] => ADP [cytosol] + H+ [cytosol] + Phosphate [cytosol] + D-Ribose [extracellular space]

32. Nicotinamide riboside transport into periplasm
   N Ribosylnicotinamide C11H15N2O5 [extracellular space] => N Ribosylnicotinamide C11H15N2O5 [periplasm]

33. Nicotinamide riboside transport
   N Ribosylnicotinamide C11H15N2O5 [periplasm] => N Ribosylnicotinamide C11H15N2O5 [cytosol]

34. SKMt2
   H+ [extracellular space] + Shikimate [extracellular space] <=> H+ [cytosol] + Shikimate [cytosol]
   Genes: WP_026500354.1

35. Sulfoacetate transport via ABC system
   ATP [cytosol] + H2O [cytosol] + Sulfoacetate [extracellular space] => ADP [cytosol] + H+ [cytosol] + Phosphate [cytosol] + Sulfoacetate [cytosol]

36. L tryptophan reversible transport via proton symport
   H+ [extracellular space] + L-Tryptophan [extracellular space] <=> H+ [cytosol] + L-Tryptophan [cytosol]
   Genes: WP_012754687.1

37. Tetradecanoate transport via proton symport
   H+ [periplasm] + Tetradecanoate (n-C14:0) [periplasm] => H+ [cytosol] + Tetradecanoate (n-C14:0) [cytosol]

38. L tyrosine reversible transport via proton symport
   H+ [extracellular space] + L-Tyrosine [extracellular space] <=> H+ [cytosol] + L-Tyrosine [cytosol]
   Genes: WP_012754687.1

39. L-valine transport via ABC system
   ATP [cytosol] + H2O [cytosol] + L-Valine [extracellular space] => ADP [cytosol] + H+ [cytosol] + Phosphate [cytosol] + L-Valine [cytosol]
   Genes: WP_015856415.1 and WP_015856416.1 and WP_015856417.1 and WP_015856418.1 and WP_015856419.1

40. L valine reversible transport via proton symport
   H+ [extracellular space] + L-Valine [extracellular space] <=> H+ [cytosol] + L-Valine [cytosol]